MapMan bin: Chromatin organisation > nucleosome remodeling > ISWI chromatin remodeling complexes > ISWI-CRA complex > component ARID5
Species: Trochodendron aralioides
Database: MapMan bin assignment (PLAZA 5.0)
Identifier: 12.4.2.3.2
Parent bin: Chromatin organisation > nucleosome remodeling > ISWI chromatin remodeling complexes > ISWI-CRA complex

Genes assigned to this bin (4):
- TAR383G0322
- TAR383G0549
- TAR624G1175
- TAR626G0374
